Pathway: Insect hormone biosynthesis - Seriola lalandi dorsalis (Yellowtail amberjack)
KEGG pathway slal00981
Organism: Seriola lalandi dorsalis (Yellowtail amberjack) (Eukaryotes > Animals > Fishes > other Teleostei)
The steps and any description are KEGG's general ones. This genome's genes are matched to them by orthology.
Class: Metabolism > Metabolism of terpenoids and polyketides

Reactions
* 2-trans,6-trans-Farnesal => Farnesoic acid. 2-trans,6-trans-Farnesal + NAD+ + H2O <=> Farnesoic acid + NADH + H+ (R08146, EC 1.2.1.3). Catalysed by aldehyde dehydrogenase (NAD+): aldh3a2b (111647480), aldh16a1 (111662488), aldh2 (111664168), 111665465, 111665468.
* Cholesterol => 7-Dehydrocholesterol. Cholesterol + Oxygen + NADH + H+ <=> 7-Dehydrocholesterol + NAD+ + 2 H2O (R11007, EC 1.14.19.21). Catalysed by cholesterol 7-desaturase: 111650147.
* Cholesterol => 7-Dehydrocholesterol. Cholesterol + Oxygen + NADPH + H+ <=> 7-Dehydrocholesterol + NADP+ + 2 H2O (R11008, EC 1.14.19.21). Catalysed by cholesterol 7-desaturase: 111650147.
